Protein lipoylation via endogenous pathway in Musa balbisiana

Class: Protein modification. Proteins placed by automatic annotation (unreviewed entries).

Sub-pathway: protein N(6)-(lipoyl)lysine from octanoyl-[acyl-carrier-protein]
Step 2 of 2: lipoyl synthase (EC 2.8.1.8). Genes: C4D60_Mb02t15570 (A0A4S8IB39), LIP1P (C4D60_Mb06t32180, A0A4S8IS69), LIP1 (C4D60_Mb04t31440, A0A4S8KG02)
  [[Fe-S] cluster scaffold protein carrying a second [4Fe-4S](2+) cluster] + N(6)-octanoyl-L-lysyl-[protein] + 2 oxidized [2Fe-2S]-[ferredoxin] + 2 S-adenosyl-L-methionine + 4 H(+) = [[Fe-S] cluster scaffold protein] + N(6)-[(R)-dihydrolipoyl]-L-lysyl-[protein] + 4 Fe(3+) + 2 hydrogen sulfide + 2 5'-deoxyadenosine + 2 L-methionine + 2 reduced [2Fe-2S]-[ferredoxin] [RHEA:16585]

Not placed at a step:
Other members. Genes: C4D60_Mb09t16150 (A0A4S8IGR9), C4D60_Mb05t19400 (A0A4S8JXA2)
